A KEGG organism pathway
Organism: Globicephala melas (long-finned pilot whale) (Eukaryotes > Animals > Mammals > Artiodactyla)
Derived from the reference map by orthology, which does not show that the pathway is active here.

[Reaction sequence 1 (genes listed for only part of it)]
1. 4-Hydroxybenzoate + all-trans-Polyprenyl diphosphate => 4-Hydroxy-3-polyprenylbenzoate. all-trans-Polyprenyl diphosphate + 4-Hydroxybenzoate <=> 4-Hydroxy-3-polyprenylbenzoate + Diphosphate (R05000, EC 2.5.1.39). Catalysed by 4-hydroxybenzoate polyprenyltransferase: COQ2 (115864395).
2. 4-Hydroxy-3-polyprenylbenzoate => 3,4-Dihydroxy-5-polyprenylbenzoate. Reaction R08770. No gene is listed for this step.
3. 3,4-Dihydroxy-5-polyprenylbenzoate => 3-Methoxy-4-hydroxy-5-polyprenylbenzoate. 3,4-Dihydroxy-5-polyprenylbenzoate + S-Adenosyl-L-methionine <=> 3-Methoxy-4-hydroxy-5-polyprenylbenzoate + S-Adenosyl-L-homocysteine (R08771, EC 2.1.1.114). Catalysed by polyprenyldihydroxybenzoate methyltransferase / 3-demethylubiquinol 3-O-methyltransferase: COQ3 (115867007).
4. 3-Methoxy-4-hydroxy-5-polyprenylbenzoate => 2-Polyprenyl-6-methoxyphenol. 3-Methoxy-4-hydroxy-5-polyprenylbenzoate <=> 2-Polyprenyl-6-methoxyphenol + CO2 (R08772, EC 4.1.1.130). Catalysed by 4-hydroxy-3-methoxy-5-polyprenylbenzoate decarboxylase: COQ4 (115854429).
5. 2-Polyprenyl-6-methoxyphenol => 2-Methoxy-6-all-trans-polyprenyl-1,4-benzoquinol. Reaction R13426. No gene is listed for this step.
6. 2-Methoxy-6-all-trans-polyprenyl-1,4-benzoquinol => 5-Methoxy-2-methyl-3-(all-trans-polyprenyl)benzene-1,4-diol. S-Adenosyl-L-methionine + 2-Methoxy-6-all-trans-polyprenyl-1,4-benzoquinol <=> S-Adenosyl-L-homocysteine + 5-Methoxy-2-methyl-3-(all-trans-polyprenyl)benzene-1,4-diol (R09737, EC 2.1.1.201). Catalysed by 2-methoxy-6-polyprenyl-1,4-benzoquinol methylase: COQ5 (115855369).
7. 5-Methoxy-2-methyl-3-(all-trans-polyprenyl)benzene-1,4-diol <=> 2-Polyprenyl-3-methyl-6-methoxy-1,4-benzoquinone. Reaction R13456. No gene is listed for this step.
8. 2-Polyprenyl-3-methyl-6-methoxy-1,4-benzoquinone => 2-Polyprenyl-3-methyl-5-hydroxy-6-methoxy-1,4-benzoquinone. 2-Polyprenyl-3-methyl-6-methoxy-1,4-benzoquinone + NADH + Oxygen <=> 2-Polyprenyl-3-methyl-5-hydroxy-6-methoxy-1,4-benzoquinone + NAD+ + H2O (R13408, EC 1.14.13.253). Catalysed by 3-demethoxyubiquinone 3-hydroxylase (NADH): COQ7 (115847370).
9. 2-Polyprenyl-3-methyl-5-hydroxy-6-methoxy-1,4-benzoquinone <=> Ubiquinone. 2-Polyprenyl-3-methyl-5-hydroxy-6-methoxy-1,4-benzoquinone + S-Adenosyl-L-methionine <=> Ubiquinone + S-Adenosyl-L-homocysteine (R08781, EC 2.1.1.64). Catalysed by polyprenyldihydroxybenzoate methyltransferase / 3-demethylubiquinol 3-O-methyltransferase: COQ3.

[Further reactions]
Phylloquinol => Vitamin K1 epoxide. Gla protein + Vitamin K1 epoxide + H2O <=> Gla protein precursor + Phylloquinol + CO2 + Oxygen (R05144, EC 4.1.1.90). Catalysed by vitamin K-dependent gamma-carboxylase: GGCX (115842505).
Vitamin K1 epoxide => Phylloquinone. Phylloquinone + Oxidized dithiothreitol + H2O <=> Vitamin K1 epoxide + Dithiothreitol (R03511, EC 1.17.4.4). Catalysed by vitamin-K-epoxide reductase (warfarin-sensitive): VKORC1 (115861243), VKORC1L1 (115861267).
Phylloquinone => Phylloquinol. Phylloquinone + NADH + H+ <=> Phylloquinol + NAD+ (R03816, EC 1.6.5.2). Catalysed by NAD(P)H dehydrogenase (quinone): NQO1 (115856878).
Menaquinol => 2,3-Epoxymenaquinone. 2,3-Epoxymenaquinone + Gla protein + H2O <=> Menaquinol + Gla protein precursor + CO2 + Oxygen (R09991, EC 4.1.1.90). Catalysed by vitamin K-dependent gamma-carboxylase: GGCX.
2,3-Epoxymenaquinone => Menaquinone. 2,3-Epoxymenaquinone + Dithiothreitol <=> Menaquinone + Oxidized dithiothreitol + H2O (R09992, EC 1.17.4.4). Catalysed by vitamin-K-epoxide reductase (warfarin-sensitive): VKORC1, VKORC1L1.
Menaquinone => Menaquinol. Menaquinone + H+ + NADH <=> Menaquinol + NAD+ (R02964, EC 1.6.5.2). Catalysed by NAD(P)H dehydrogenase (quinone): NQO1.
L-Tyrosine => 3-(4-Hydroxyphenyl)pyruvate. L-Tyrosine + 2-Oxoglutarate <=> 3-(4-Hydroxyphenyl)pyruvate + L-Glutamate (R00734, EC 2.6.1.5). Catalysed by tyrosine aminotransferase: TAT (115857002).
2-Hexaprenyl-3-methyl-5-hydroxy-6-methoxy-1,4-benzoquinone => Ubiquinone. 2-Hexaprenyl-3-methyl-5-hydroxy-6-methoxy-1,4-benzoquinone + S-Adenosyl-L-methionine <=> Ubiquinone-6 + S-Adenosyl-L-homocysteine (R02175, EC 2.1.1.64). Catalysed by polyprenyldihydroxybenzoate methyltransferase / 3-demethylubiquinol 3-O-methyltransferase: COQ3.
S-Adenosyl-L-methionine + 3-Demethylubiquinone-9 <=> S-Adenosyl-L-homocysteine + Ubiquinone-9 (R07235, EC 2.1.1.64). Catalysed by polyprenyldihydroxybenzoate methyltransferase / 3-demethylubiquinol 3-O-methyltransferase: COQ3.
2-Polyprenyl-6-methoxy-1,4-benzoquinone + S-Adenosyl-L-methionine <=> 2-Polyprenyl-3-methyl-6-methoxy-1,4-benzoquinone + S-Adenosyl-L-homocysteine (R08774). Catalysed by 2-methoxy-6-polyprenyl-1,4-benzoquinol methylase: COQ5.

Name of this pathway: Ubiquinone and other terpenoid-quinone biosynthesis - Globicephala melas (long-finned pilot whale)
KEGG pathway gmf00130
Class: Metabolism > Metabolism of cofactors and vitamins

[Modules complete in this genome]
Ubiquinone biosynthesis, eukaryotes, 4-hydroxybenzoate + polyprenyl-PP => ubiquinone (M00128)
